Mannose type O-glycan biosynthesis - Mycobacterium seoulense
KEGG pathway mseo00515
Organism: Mycobacterium seoulense (Prokaryotes > Bacteria > Actinomycetota > Mycobacterium)
Derived from the reference map by orthology, which does not show that the pathway is active here.
Class: Metabolism > Glycan biosynthesis and metabolism

Biosynthesis of mammalian O-mannosyl glycans is initiated by the transfer of mannose from mannose-P-Dol to serine or threonine residue, followed by extensions with N-acetylglucosamine (GlcNAc) and galactose (Gal) to generate core M1, M2 and M3 glycans. Core M1 and M2 glycans can then be further attached by fucose residues, sialic acid terminals and sulfatded glucuroinc acid terminals. Core M3 glycan is involved in the synthesis of alpha-dystroglycan, a heavily glycosylated protein found in muscle and brain tissues. Core M3 glycan contains a tandem repeat of ribitol 5-phosphate (Rbo5P) and -alpha3-GlcA-beta3-Xyl- repeating structures. Defects of genes encoding core glycans and modified core M3 glycans are associated with various congenital diseases, such as muscular dystrophies caused by reduced O-mannosylation of alpha-dystroglycan in skeletal muscles.

## Reactions
  Dolichyl phosphate D-mannose + [Protein]-L-serine => (Man)1 (Ser/Thr)1. Dolichyl phosphate D-mannose + [Protein]-L-serine <=> Dolichyl phosphate + G13027 (R07620, EC 2.4.1.109). Catalysed by dolichyl-phosphate-mannose-protein mannosyltransferase: pmt (MSEO_28300).
